# Protein biosynthesis > ribosome biogenesis > large ribosomal subunit (LSU) > LSU proteome > component RPL34

Organism: Oryza brachyantha
Source: MapMan bin assignment (PLAZA 5.0)

Genes assigned to this bin (4):
- LOC102712658 (60S ribosomal protein L34)
- LOC102710114 (60S ribosomal protein L34)
- LOC102716236 (60S ribosomal protein L34-like)
- LOC102717456 (60S ribosomal protein L34)

Identifier: 17.1.2.1.34
Parent bin: Protein biosynthesis > ribosome biogenesis > large ribosomal subunit (LSU) > LSU proteome
